# Urgcp
Organism: Rattus norvegicus (translated from human by orthology)
Evidence: text mining, prediction, high-throughput screens or automatic expansion of pathway diagrams; not curated as such by hand
Identifier: A0A8I6AE57

Text-mined or predicted regulation:
1. Esr1 regulates transcription of Urgcp [HTRIdb, PAZAR, DoRothEA confidence D; PMID 18414489]
2. Transcription factors without a cited paper, each regulates transcription of Urgcp: E2f4, Egr1, Ets1, Gata2, Gata3, Hnf4a, Mitf, Tfap2c [PAZAR, DoRothEA confidence D]; E2f6 [ENCODE-proximal]; Rara, Zfx [ReMap, DoRothEA confidence D]